Organism: Linum usitatissimum
Source: PlantRegMap
Method: promoter scan with the factor's binding motif, no further support

Genes with the motif in their promoter (2043):
Lus10029133.g, Lus10015277.g, Lus10021378.g, Lus10023342.g, Lus10002643.g, Lus10037540.g, Lus10006566.g, Lus10020783.g, Lus10002394.g, Lus10015914.g, Lus10017452.g, Lus10015893.g, Lus10042312.g, Lus10000953.g, Lus10014914.g, Lus10012728.g, Lus10008699.g, Lus10027303.g, Lus10002585.g, Lus10010707.g, Lus10040265.g, Lus10029768.g, Lus10018020.g, Lus10000766.g, Lus10032405.g,
Lus10002845.g, Lus10004698.g, Lus10031657.g, Lus10023824.g, Lus10022170.g, Lus10023852.g, Lus10042317.g, Lus10001261.g, Lus10000728.g, Lus10034891.g, Lus10008068.g, Lus10007358.g, Lus10040586.g, Lus10024235.g, Lus10006704.g, Lus10038161.g, Lus10021291.g, Lus10029142.g, Lus10034658.g, Lus10007968.g, Lus10028149.g, Lus10017548.g, Lus10021317.g, Lus10038831.g, Lus10031199.g,
Lus10029477.g, Lus10022271.g, Lus10041771.g, Lus10006093.g, Lus10000875.g, Lus10005009.g, Lus10023717.g, Lus10015876.g, Lus10028107.g, Lus10016522.g, Lus10008686.g, Lus10023613.g, Lus10005231.g, Lus10022221.g, Lus10034090.g, Lus10015980.g, Lus10028253.g, Lus10016911.g, Lus10026061.g, Lus10008595.g, Lus10009874.g, Lus10035626.g, Lus10013987.g, Lus10020707.g, Lus10011157.g,
Lus10013200.g, Lus10025291.g, Lus10039619.g, Lus10024598.g, Lus10023679.g, Lus10010646.g, Lus10003193.g, Lus10010501.g, Lus10018602.g, Lus10022594.g, Lus10025658.g, Lus10028511.g, Lus10021358.g, Lus10021664.g, Lus10027121.g, Lus10028634.g, Lus10037863.g, Lus10010521.g, Lus10029360.g, Lus10015189.g, Lus10022482.g, Lus10037273.g, Lus10006935.g, Lus10006770.g, Lus10017766.g,
Lus10009427.g, Lus10026272.g, Lus10013410.g, Lus10022242.g, Lus10039700.g, Lus10015971.g, Lus10035726.g, Lus10038375.g, Lus10031086.g, Lus10041536.g, Lus10008303.g, Lus10027189.g, Lus10006522.g, Lus10036430.g, Lus10022757.g, Lus10034258.g, Lus10015484.g, Lus10019718.g, Lus10007121.g, Lus10024924.g, Lus10040204.g, Lus10037021.g, Lus10035144.g, Lus10023372.g, Lus10018524.g,
Lus10012716.g, Lus10003383.g, Lus10034317.g, Lus10042995.g, Lus10019672.g, Lus10025605.g, Lus10035568.g, Lus10041129.g, Lus10019655.g, Lus10006882.g, Lus10028669.g, Lus10010480.g, Lus10040688.g, Lus10020236.g, Lus10025825.g, Lus10006331.g, Lus10020355.g, Lus10017881.g, Lus10028396.g, Lus10029260.g, Lus10009835.g, Lus10030278.g, Lus10005499.g, Lus10024555.g, Lus10015459.g,
Lus10001813.g, Lus10031737.g, Lus10007135.g, Lus10019300.g, Lus10030810.g, Lus10029143.g, Lus10014032.g, Lus10013022.g, Lus10038425.g, Lus10010302.g, Lus10002653.g, Lus10009535.g, Lus10003241.g, Lus10031489.g, Lus10018339.g, Lus10022671.g, Lus10033958.g, Lus10035893.g, Lus10013152.g, Lus10003451.g, Lus10035068.g, Lus10014461.g, Lus10019633.g, Lus10025038.g, Lus10010096.g,
Lus10003181.g, Lus10030733.g, Lus10038038.g, Lus10018948.g, Lus10029416.g, Lus10002414.g, Lus10003127.g, Lus10017728.g, Lus10034989.g, Lus10017370.g, Lus10039008.g, Lus10010699.g, Lus10023289.g, Lus10000341.g, Lus10023399.g, Lus10033853.g, Lus10041723.g, Lus10006374.g, Lus10006193.g, Lus10032033.g, Lus10005080.g, Lus10005663.g, Lus10023381.g, Lus10009140.g, Lus10043467.g,
Lus10013191.g, Lus10027412.g, Lus10013392.g, Lus10014360.g, Lus10020160.g, Lus10015891.g, Lus10008550.g, Lus10008085.g, Lus10039320.g, Lus10012278.g, Lus10021389.g, Lus10006587.g, Lus10005048.g, Lus10023239.g, Lus10029152.g, Lus10009801.g, Lus10022431.g, Lus10031529.g, Lus10029371.g, Lus10007056.g, Lus10010395.g, Lus10021519.g, Lus10000163.g, Lus10034672.g, Lus10016414.g,
Lus10022046.g, Lus10043372.g, Lus10043118.g, Lus10012845.g, Lus10043336.g, Lus10014487.g, Lus10019491.g, Lus10005112.g, Lus10023947.g, Lus10020467.g, Lus10024651.g, Lus10009779.g, Lus10003148.g, Lus10028134.g, Lus10030739.g, Lus10018760.g, Lus10025209.g, Lus10029125.g, Lus10002725.g, Lus10031151.g, Lus10021271.g, Lus10039142.g, Lus10039012.g, Lus10027562.g, Lus10012239.g,
Lus10001509.g, Lus10036109.g, Lus10000265.g, Lus10025441.g, Lus10036420.g, Lus10006702.g, Lus10008060.g, Lus10043402.g, Lus10035150.g, Lus10016239.g, Lus10005948.g, Lus10001650.g, Lus10013661.g, Lus10020456.g, Lus10021541.g, Lus10001428.g, Lus10010811.g, Lus10034417.g, Lus10001906.g, Lus10008859.g, Lus10016363.g, Lus10021714.g, Lus10004569.g, Lus10039888.g, Lus10042897.g,
Lus10035945.g, Lus10023423.g, Lus10038236.g, Lus10008028.g, Lus10001670.g, Lus10006043.g, Lus10036982.g, Lus10017535.g, Lus10007329.g, Lus10022599.g, Lus10034703.g, Lus10029762.g, Lus10000027.g, Lus10016788.g, Lus10020985.g, Lus10024795.g, Lus10023274.g, Lus10014171.g, Lus10018881.g, Lus10018024.g, Lus10041874.g, Lus10025787.g, Lus10028313.g, Lus10033161.g, Lus10025089.g,
Lus10042645.g, Lus10041400.g, Lus10001244.g, Lus10002014.g, Lus10007822.g, Lus10018167.g, Lus10007274.g, Lus10025951.g, Lus10039612.g, Lus10020924.g, Lus10020026.g, Lus10043003.g, Lus10025458.g, Lus10022107.g, Lus10015614.g, Lus10000473.g, Lus10039383.g, Lus10006340.g, Lus10023886.g, Lus10033242.g, Lus10024989.g, Lus10041194.g, Lus10036599.g, Lus10034360.g, Lus10023977.g,
Lus10020262.g, Lus10039610.g, Lus10020177.g, Lus10000579.g, Lus10032528.g, Lus10008829.g, Lus10021340.g, Lus10019663.g, Lus10034160.g, Lus10041628.g, Lus10034625.g, Lus10037378.g, Lus10018093.g, Lus10011104.g, Lus10029993.g, Lus10029935.g, Lus10005885.g, Lus10042647.g, Lus10036831.g, Lus10013351.g, Lus10035965.g, Lus10027498.g, Lus10003239.g, Lus10012439.g, Lus10033484.g,
Lus10007419.g, Lus10030622.g, Lus10017874.g, Lus10002777.g, Lus10015017.g, Lus10018082.g, Lus10015161.g, Lus10028328.g, Lus10009537.g, Lus10017483.g, Lus10007663.g, Lus10008061.g, Lus10007981.g, Lus10038576.g, Lus10040213.g, Lus10010815.g, Lus10015154.g, Lus10003257.g, Lus10012743.g, Lus10002074.g, Lus10016283.g, Lus10018240.g, Lus10031282.g, Lus10010907.g, Lus10041417.g,
Lus10038958.g, Lus10005492.g, Lus10024625.g, Lus10043426.g, Lus10013250.g, Lus10005924.g, Lus10029342.g, Lus10039037.g, Lus10037827.g, Lus10023065.g, Lus10036966.g, Lus10024002.g, Lus10006379.g, Lus10015567.g, Lus10022645.g, Lus10025654.g, Lus10043010.g, Lus10011680.g, Lus10038914.g, Lus10014781.g, Lus10030667.g, Lus10001584.g, Lus10040339.g, Lus10010141.g, Lus10005145.g,
Lus10039376.g, Lus10040266.g, Lus10024872.g, Lus10004891.g, Lus10004234.g, Lus10009475.g, Lus10007515.g, Lus10033604.g, Lus10035756.g, Lus10036580.g, Lus10025794.g, Lus10037032.g, Lus10018657.g, Lus10009979.g, Lus10026019.g, Lus10042474.g, Lus10036133.g, Lus10030503.g, Lus10000378.g, Lus10043083.g, Lus10038091.g, Lus10000196.g, Lus10003233.g, Lus10000332.g, Lus10042429.g,
Lus10017788.g, Lus10023494.g, Lus10002676.g, Lus10039846.g, Lus10032276.g, Lus10019039.g, Lus10000319.g, Lus10014445.g, Lus10008770.g, Lus10013420.g, Lus10016002.g, Lus10031299.g, Lus10023098.g, Lus10018266.g, Lus10021930.g, Lus10017603.g, Lus10034900.g, Lus10010420.g, Lus10005337.g, Lus10011821.g, Lus10013099.g, Lus10028360.g, Lus10033393.g, Lus10014254.g, Lus10043060.g,
Lus10005281.g, Lus10003937.g, Lus10011520.g, Lus10027274.g, Lus10042399.g, Lus10005381.g, Lus10013470.g, Lus10010530.g, Lus10032227.g, Lus10040551.g, Lus10041967.g, Lus10028879.g, Lus10018242.g, Lus10022982.g, Lus10029341.g, Lus10013483.g, Lus10031556.g, Lus10042056.g, Lus10040784.g, Lus10025672.g, Lus10033594.g, Lus10028834.g, Lus10033396.g, Lus10021326.g, Lus10019023.g,
Lus10033339.g, Lus10008671.g, Lus10008446.g, Lus10006297.g, Lus10035866.g, Lus10027956.g, Lus10026266.g, Lus10028751.g, Lus10024383.g, Lus10009288.g, Lus10005733.g, Lus10024663.g, Lus10040944.g, Lus10038355.g, Lus10030259.g, Lus10004597.g, Lus10011419.g, Lus10022288.g, Lus10021797.g, Lus10036364.g, Lus10001437.g, Lus10018887.g, Lus10003900.g, Lus10010526.g, Lus10006061.g,
Lus10019117.g, Lus10016599.g, Lus10034433.g, Lus10029445.g, Lus10039733.g, Lus10000293.g, Lus10006898.g, Lus10009227.g, Lus10002626.g, Lus10029644.g, Lus10028829.g, Lus10037694.g, Lus10020509.g, Lus10014125.g, Lus10035846.g, Lus10012754.g, Lus10016566.g, Lus10032055.g, Lus10037710.g, Lus10040311.g, Lus10009991.g, Lus10012417.g, Lus10005774.g, Lus10028097.g, Lus10039731.g,
Lus10031130.g, Lus10026914.g, Lus10028734.g, Lus10031937.g, Lus10004543.g, Lus10041030.g, Lus10029140.g, Lus10020506.g, Lus10021322.g, Lus10034460.g, Lus10032190.g, Lus10000586.g, Lus10013176.g, Lus10004885.g, Lus10016212.g, Lus10022480.g, Lus10031505.g, Lus10028677.g, Lus10041719.g, Lus10040055.g, Lus10017798.g, Lus10038111.g, Lus10028585.g, Lus10018575.g, Lus10007543.g,
Lus10014126.g, Lus10029847.g, Lus10004094.g, Lus10038396.g, Lus10015597.g, Lus10018639.g, Lus10011772.g, Lus10009931.g, Lus10023288.g, Lus10031716.g, Lus10015439.g, Lus10020223.g, Lus10003553.g, Lus10015136.g, Lus10036764.g, Lus10027424.g, Lus10004806.g, Lus10014946.g, Lus10007303.g, Lus10027109.g, Lus10035869.g, Lus10036619.g, Lus10028810.g, Lus10020288.g, Lus10008616.g,
Lus10025021.g, Lus10025257.g, Lus10013611.g, Lus10017421.g, Lus10019987.g, Lus10024384.g, Lus10038259.g, Lus10042338.g, Lus10010370.g, Lus10026946.g, Lus10030807.g, Lus10033964.g, Lus10028928.g, Lus10016450.g, Lus10005360.g, Lus10010727.g, Lus10004233.g, Lus10019983.g, Lus10038302.g, Lus10037572.g, Lus10017520.g, Lus10037768.g, Lus10027416.g, Lus10012286.g, Lus10032615.g,
Lus10004652.g, Lus10006564.g, Lus10028301.g, Lus10002387.g, Lus10013094.g, Lus10026982.g, Lus10038646.g, Lus10030932.g, Lus10032898.g, Lus10019364.g, Lus10004363.g, Lus10038645.g, Lus10010788.g, Lus10005515.g, Lus10021396.g, Lus10013897.g, Lus10041813.g, Lus10039106.g, Lus10022370.g, Lus10031443.g, Lus10017703.g, Lus10009683.g, Lus10041317.g, Lus10037444.g, Lus10028341.g,
Lus10037255.g, Lus10008237.g, Lus10022211.g, Lus10028533.g, Lus10023718.g, Lus10018096.g, Lus10030368.g, Lus10017694.g, Lus10041671.g, Lus10004087.g, Lus10025781.g, Lus10002113.g, Lus10032942.g, Lus10004917.g, Lus10035349.g, Lus10001449.g, Lus10001951.g, Lus10007969.g, Lus10037920.g, Lus10041018.g, Lus10014734.g, Lus10005731.g, Lus10032445.g, Lus10007247.g, Lus10039563.g,
Lus10041217.g, Lus10006453.g, Lus10006278.g, Lus10040827.g, Lus10043449.g, Lus10037678.g, Lus10030845.g, Lus10021628.g, Lus10003596.g, Lus10002865.g, Lus10014827.g, Lus10016742.g, Lus10029959.g, Lus10005894.g, Lus10005864.g, Lus10007116.g, Lus10023021.g, Lus10022299.g, Lus10042879.g, Lus10027490.g, Lus10019315.g, Lus10032374.g, Lus10014448.g, Lus10032460.g, Lus10004697.g,
Lus10035915.g, Lus10019665.g, Lus10018067.g, Lus10005572.g, Lus10002053.g, Lus10042840.g, Lus10003260.g, Lus10030938.g, Lus10036201.g, Lus10018609.g, Lus10040864.g, Lus10008623.g, Lus10026078.g, Lus10017448.g, Lus10038941.g, Lus10026420.g, Lus10000816.g, Lus10034647.g, Lus10022206.g, Lus10008286.g, Lus10016102.g, Lus10030106.g, Lus10008716.g, Lus10017654.g, Lus10037432.g,
Lus10011176.g, Lus10035595.g, Lus10019584.g, Lus10033515.g, Lus10020455.g, Lus10040282.g, Lus10033230.g, Lus10006749.g, Lus10037769.g, Lus10005460.g, Lus10031947.g, Lus10017409.g, Lus10020225.g, Lus10030666.g, Lus10021603.g, Lus10011412.g, Lus10037186.g, Lus10004550.g, Lus10040203.g, Lus10030939.g, Lus10013436.g, Lus10016786.g, Lus10036460.g, Lus10016131.g, Lus10004617.g,
Lus10037560.g, Lus10034811.g, Lus10040109.g, Lus10022418.g, Lus10003378.g, Lus10001285.g, Lus10031550.g, Lus10011089.g, Lus10014374.g, Lus10020857.g, Lus10039245.g, Lus10041475.g, Lus10016994.g, Lus10042520.g, Lus10008201.g, Lus10031571.g, Lus10023546.g, Lus10027502.g, Lus10032010.g, Lus10024521.g, Lus10037876.g, Lus10041746.g, Lus10009320.g, Lus10010442.g, Lus10020186.g,
Lus10037648.g, Lus10009383.g, Lus10018348.g, Lus10041452.g, Lus10041696.g, Lus10039102.g, Lus10011362.g, Lus10004501.g, Lus10013210.g, Lus10035837.g, Lus10036725.g, Lus10020388.g, Lus10031893.g, Lus10027293.g, Lus10035219.g, Lus10025895.g, Lus10035969.g, Lus10006052.g, Lus10033232.g, Lus10001005.g, Lus10020090.g, Lus10033763.g, Lus10043352.g, Lus10038046.g, Lus10029952.g,
Lus10022210.g, Lus10014040.g, Lus10011490.g, Lus10036226.g, Lus10010591.g, Lus10033252.g, Lus10017893.g, Lus10038541.g, Lus10009089.g, Lus10005116.g, Lus10009534.g, Lus10010349.g, Lus10001656.g, Lus10030136.g, Lus10033216.g, Lus10025199.g, Lus10024097.g, Lus10005708.g, Lus10020323.g, Lus10005664.g, Lus10004445.g, Lus10011481.g, Lus10029525.g, Lus10007299.g, Lus10033394.g,
Lus10012122.g, Lus10005912.g, Lus10001186.g, Lus10007338.g, Lus10029367.g, Lus10041026.g, Lus10038120.g, Lus10013023.g, Lus10001322.g, Lus10033454.g, Lus10006484.g, Lus10007681.g, Lus10015551.g, Lus10038177.g, Lus10008082.g, Lus10022897.g, Lus10036562.g, Lus10019490.g, Lus10002133.g, Lus10036136.g, Lus10041116.g, Lus10031913.g, Lus10012872.g, Lus10015836.g, Lus10042902.g,
Lus10041097.g, Lus10033006.g, Lus10034659.g, Lus10038152.g, Lus10022222.g, Lus10005813.g, Lus10020151.g, Lus10029574.g, Lus10005940.g, Lus10009040.g, Lus10035672.g, Lus10035847.g, Lus10004473.g, Lus10008823.g, Lus10038717.g, Lus10037944.g, Lus10012709.g, Lus10037742.g, Lus10001970.g, Lus10010074.g, Lus10032199.g, Lus10008283.g, Lus10039065.g, Lus10009580.g, Lus10032193.g,
Lus10003437.g, Lus10042852.g, Lus10001203.g, Lus10040126.g, Lus10041853.g, Lus10033940.g, Lus10007656.g, Lus10016339.g, Lus10031247.g, Lus10017020.g, Lus10016800.g, Lus10027567.g, Lus10020927.g, Lus10005581.g, Lus10005274.g, Lus10024061.g, Lus10006685.g, Lus10019135.g, Lus10028382.g, Lus10018708.g, Lus10025447.g, Lus10030175.g, Lus10022790.g, Lus10021462.g, Lus10018259.g,
Lus10002599.g, Lus10016046.g, Lus10022391.g, Lus10008970.g, Lus10000718.g, Lus10040263.g, Lus10016011.g, Lus10003617.g, Lus10005365.g, Lus10010757.g, Lus10021764.g, Lus10032115.g, Lus10020998.g, Lus10039675.g, Lus10011690.g, Lus10000572.g, Lus10035619.g, Lus10003619.g, Lus10018338.g, Lus10036407.g, Lus10031946.g, Lus10016662.g, Lus10004115.g, Lus10042870.g, Lus10019963.g,
Lus10039473.g, Lus10003699.g, Lus10023329.g, Lus10004826.g, Lus10003962.g, Lus10019369.g, Lus10009862.g, Lus10013215.g, Lus10038247.g, Lus10025839.g, Lus10022557.g, Lus10041938.g, Lus10002395.g, Lus10007414.g, Lus10021197.g, Lus10013431.g, Lus10034606.g, Lus10038871.g, Lus10005650.g, Lus10022162.g, Lus10028735.g, Lus10037669.g, Lus10033272.g, Lus10019761.g, Lus10041165.g,
Lus10011450.g, Lus10040237.g, Lus10012089.g, Lus10017121.g, Lus10006755.g, Lus10029285.g, Lus10035832.g, Lus10014076.g, Lus10032686.g, Lus10038989.g, Lus10015552.g, Lus10038741.g, Lus10011924.g, Lus10022016.g, Lus10033129.g, Lus10032412.g, Lus10021874.g, Lus10014287.g, Lus10007461.g, Lus10010623.g, Lus10005082.g, Lus10040782.g, Lus10024542.g, Lus10012535.g, Lus10002641.g,
Lus10025791.g, Lus10001031.g, Lus10034313.g, Lus10003197.g, Lus10024277.g, Lus10010884.g, Lus10013137.g, Lus10033792.g, Lus10025706.g, Lus10021232.g, Lus10008063.g, Lus10028922.g, Lus10018091.g, Lus10016703.g, Lus10025540.g, Lus10009839.g, Lus10043216.g, Lus10004133.g, Lus10021247.g, Lus10037657.g, Lus10007390.g, Lus10031787.g, Lus10021458.g, Lus10005303.g, Lus10001992.g,
Lus10020540.g, Lus10022402.g, Lus10003025.g, Lus10001694.g, Lus10010743.g, Lus10028039.g, Lus10002515.g, Lus10023413.g, Lus10027283.g, Lus10019696.g, Lus10025782.g, Lus10035521.g, Lus10007447.g, Lus10010696.g, Lus10016370.g, Lus10011124.g, Lus10031686.g, Lus10031164.g, Lus10016686.g, Lus10029046.g, Lus10037095.g, Lus10025234.g, Lus10011092.g, Lus10021248.g, Lus10014460.g,
Lus10024840.g, Lus10038248.g, Lus10004386.g, Lus10043188.g, Lus10018588.g, Lus10018640.g, Lus10020675.g, Lus10007438.g, Lus10019407.g, Lus10023551.g, Lus10002145.g, Lus10007933.g, Lus10036534.g, Lus10007112.g, Lus10020400.g, Lus10030961.g, Lus10015832.g, Lus10017786.g, Lus10033414.g, Lus10008390.g, Lus10042096.g, Lus10002916.g, Lus10027637.g, Lus10027146.g, Lus10027622.g,
Lus10002194.g, Lus10038531.g, Lus10011550.g, Lus10025927.g, Lus10002925.g, Lus10021558.g, Lus10015066.g, Lus10043062.g, Lus10014059.g, Lus10009944.g, Lus10026196.g, Lus10030933.g, Lus10027183.g, Lus10042726.g, Lus10015773.g, Lus10025671.g, Lus10030911.g, Lus10014540.g, Lus10030131.g, Lus10013374.g, Lus10032069.g, Lus10006754.g, Lus10043471.g, Lus10024988.g, Lus10010636.g,
Lus10024849.g, Lus10034827.g, Lus10039648.g, Lus10027177.g, Lus10010997.g, Lus10012023.g, Lus10030526.g, Lus10036656.g, Lus10013365.g, Lus10004485.g, Lus10011891.g, Lus10005163.g, Lus10011561.g, Lus10032377.g, Lus10042847.g, Lus10029275.g, Lus10002516.g, Lus10021805.g, Lus10001959.g, Lus10029834.g, Lus10001370.g, Lus10037637.g, Lus10030211.g, Lus10034202.g, Lus10028586.g,
Lus10015013.g, Lus10009812.g, Lus10039878.g, Lus10038439.g, Lus10011111.g, Lus10029879.g, Lus10026887.g, Lus10004410.g, Lus10023460.g, Lus10029887.g, Lus10032542.g, Lus10018999.g, Lus10004158.g, Lus10014526.g, Lus10009183.g, Lus10009411.g, Lus10013714.g, Lus10006449.g, Lus10021038.g, Lus10017619.g, Lus10013925.g, Lus10029892.g, Lus10028359.g, Lus10020066.g, Lus10023523.g,
Lus10026751.g, Lus10038045.g, Lus10002556.g, Lus10010102.g, Lus10015943.g, Lus10042415.g, Lus10010301.g, Lus10019602.g, Lus10030728.g, Lus10042017.g, Lus10016091.g, Lus10016884.g, Lus10038798.g, Lus10015335.g, Lus10039907.g, Lus10035391.g, Lus10014429.g, Lus10009790.g, Lus10035049.g, Lus10012040.g, Lus10022261.g, Lus10036116.g, Lus10031780.g, Lus10023368.g, Lus10039776.g,
Lus10003726.g, Lus10013964.g, Lus10008128.g, Lus10029686.g, Lus10004488.g, Lus10008173.g, Lus10033091.g, Lus10021049.g, Lus10001321.g, Lus10040838.g, Lus10020328.g, Lus10004670.g, Lus10004335.g, Lus10035176.g, Lus10004528.g, Lus10013604.g, Lus10027896.g, Lus10029304.g, Lus10005916.g, Lus10024108.g, Lus10011379.g, Lus10031053.g, Lus10041149.g, Lus10040143.g, Lus10028158.g,
Lus10008287.g, Lus10022751.g, Lus10043304.g, Lus10042749.g, Lus10034218.g, Lus10033345.g, Lus10031818.g, Lus10008945.g, Lus10002642.g, Lus10003442.g, Lus10020183.g, Lus10028881.g, Lus10004081.g, Lus10035275.g, Lus10021813.g, Lus10024729.g, Lus10040465.g, Lus10029520.g, Lus10037167.g, Lus10022430.g, Lus10026958.g, Lus10012080.g, Lus10024675.g, Lus10003075.g, Lus10006618.g,
Lus10038981.g, Lus10026164.g, Lus10040912.g, Lus10011320.g, Lus10034511.g, Lus10020654.g, Lus10042737.g, Lus10001973.g, Lus10015799.g, Lus10037585.g, Lus10029391.g, Lus10035772.g, Lus10034316.g, Lus10013619.g, Lus10000748.g, Lus10043423.g, Lus10029726.g, Lus10012993.g, Lus10010061.g, Lus10000271.g, Lus10041256.g, Lus10026430.g, Lus10039887.g, Lus10018388.g, Lus10027376.g,
Lus10019979.g, Lus10042026.g, Lus10003697.g, Lus10021875.g, Lus10022119.g, Lus10041775.g, Lus10019936.g, Lus10039433.g, Lus10025141.g, Lus10015744.g, Lus10010833.g, Lus10028203.g, Lus10023574.g, Lus10030893.g, Lus10041237.g, Lus10003966.g, Lus10034578.g, Lus10012598.g, Lus10025446.g, Lus10020852.g, Lus10009717.g, Lus10031458.g, Lus10010229.g, Lus10024075.g, Lus10040074.g,
Lus10006744.g, Lus10024798.g, Lus10013883.g, Lus10019283.g, Lus10017781.g, Lus10042944.g, Lus10020979.g, Lus10025465.g, Lus10019678.g, Lus10041760.g, Lus10035943.g, Lus10012360.g, Lus10006740.g, Lus10019257.g, Lus10014711.g, Lus10032533.g, Lus10012607.g, Lus10020428.g, Lus10017389.g, Lus10008348.g, Lus10001731.g, Lus10011635.g, Lus10001591.g, Lus10037842.g, Lus10041459.g,
Lus10020051.g, Lus10016878.g, Lus10001836.g, Lus10024820.g, Lus10021610.g, Lus10022159.g, Lus10038417.g, Lus10009036.g, Lus10007043.g, Lus10029229.g, Lus10035661.g, Lus10015581.g, Lus10004444.g, Lus10002657.g, Lus10022343.g, Lus10003804.g, Lus10032510.g, Lus10019192.g, Lus10018914.g, Lus10035104.g, Lus10033659.g, Lus10002481.g, Lus10042653.g, Lus10008718.g, Lus10003668.g,
Lus10031311.g, Lus10006932.g, Lus10018601.g, Lus10040816.g, Lus10015640.g, Lus10038261.g, Lus10028875.g, Lus10010979.g, Lus10016096.g, Lus10025953.g, Lus10014123.g, Lus10038893.g, Lus10005171.g, Lus10003037.g, Lus10034157.g, Lus10012842.g, Lus10043011.g, Lus10017094.g, Lus10010187.g, Lus10007857.g, Lus10040409.g, Lus10010448.g, Lus10020222.g, Lus10037960.g, Lus10007821.g,
Lus10025956.g, Lus10015262.g, Lus10022302.g, Lus10031561.g, Lus10037494.g, Lus10001417.g, Lus10032722.g, Lus10009296.g, Lus10026165.g, Lus10004928.g, Lus10018332.g, Lus10031245.g, Lus10009934.g, Lus10032796.g, Lus10027162.g, Lus10014782.g, Lus10007950.g, Lus10001380.g, Lus10008148.g, Lus10013419.g, Lus10038561.g, Lus10006867.g, Lus10001329.g, Lus10002167.g, Lus10006993.g,
Lus10026429.g, Lus10028713.g, Lus10030380.g, Lus10040061.g, Lus10004982.g, Lus10006206.g, Lus10042524.g, Lus10031775.g, Lus10027891.g, Lus10028329.g, Lus10035985.g, Lus10041058.g, Lus10018512.g, Lus10012546.g, Lus10042810.g, Lus10032611.g, Lus10011637.g, Lus10001651.g, Lus10014628.g, Lus10032545.g, Lus10017975.g, Lus10024450.g, Lus10022821.g, Lus10010273.g, Lus10013536.g,
Lus10040882.g, Lus10037040.g, Lus10005167.g, Lus10039957.g, Lus10034708.g, Lus10025016.g, Lus10016209.g, Lus10023169.g, Lus10012343.g, Lus10041343.g, Lus10041914.g, Lus10001406.g, Lus10014217.g, Lus10003351.g, Lus10028752.g, Lus10027504.g, Lus10032732.g, Lus10026004.g, Lus10002199.g, Lus10032736.g, Lus10007185.g, Lus10011590.g, Lus10032254.g, Lus10039030.g, Lus10009339.g,
Lus10033644.g, Lus10039365.g, Lus10023716.g, Lus10013225.g, Lus10034726.g, Lus10016987.g, Lus10005884.g, Lus10034267.g, Lus10021890.g, Lus10014161.g, Lus10036211.g, Lus10007602.g, Lus10002663.g, Lus10031368.g, Lus10026097.g, Lus10000854.g, Lus10028379.g, Lus10012812.g, Lus10021419.g, Lus10005623.g, Lus10029306.g, Lus10024808.g, Lus10026062.g, Lus10034638.g, Lus10013088.g,
Lus10011643.g, Lus10010272.g, Lus10005339.g, Lus10017362.g, Lus10024067.g, Lus10011953.g, Lus10009134.g, Lus10036931.g, Lus10005702.g, Lus10036720.g, Lus10017116.g, Lus10018086.g, Lus10005670.g, Lus10030968.g, Lus10021246.g, Lus10010915.g, Lus10013412.g, Lus10016724.g, Lus10041156.g, Lus10033247.g, Lus10020581.g, Lus10011797.g, Lus10035430.g, Lus10021520.g, Lus10024927.g,
Lus10035339.g, Lus10035455.g, Lus10027122.g, Lus10011260.g, Lus10034704.g, Lus10019107.g, Lus10028216.g, Lus10038998.g, Lus10011655.g, Lus10015658.g, Lus10012293.g, Lus10007388.g, Lus10024031.g, Lus10041197.g, Lus10016550.g, Lus10002736.g, Lus10042523.g, Lus10019872.g, Lus10010894.g, Lus10031743.g, Lus10008482.g, Lus10030811.g, Lus10039306.g, Lus10040264.g, Lus10034295.g,
Lus10026280.g, Lus10031288.g, Lus10029114.g, Lus10006435.g, Lus10012095.g, Lus10012571.g, Lus10007182.g, Lus10005582.g, Lus10028890.g, Lus10002697.g, Lus10012248.g, Lus10009323.g, Lus10037812.g, Lus10010555.g, Lus10021581.g, Lus10002745.g, Lus10005041.g, Lus10013300.g, Lus10030628.g, Lus10039033.g, Lus10026264.g, Lus10036499.g, Lus10026473.g, Lus10022021.g, Lus10003130.g,
Lus10009799.g, Lus10026792.g, Lus10027820.g, Lus10007355.g, Lus10019354.g, Lus10024967.g, Lus10033513.g, Lus10033144.g, Lus10002849.g, Lus10001080.g, Lus10003384.g, Lus10032472.g, Lus10037590.g, Lus10021564.g, Lus10039000.g, Lus10007257.g, Lus10023029.g, Lus10040136.g, Lus10024880.g, Lus10026991.g, Lus10022849.g, Lus10023432.g, Lus10029009.g, Lus10030137.g, Lus10031854.g,
Lus10042652.g, Lus10038362.g, Lus10033309.g, Lus10028841.g, Lus10010457.g, Lus10014836.g, Lus10009953.g, Lus10033533.g, Lus10010781.g, Lus10017811.g, Lus10026288.g, Lus10003106.g, Lus10018513.g, Lus10011125.g, Lus10017410.g, Lus10039836.g, Lus10011601.g, Lus10029642.g, Lus10030111.g, Lus10000908.g, Lus10031580.g, Lus10025656.g, Lus10034525.g, Lus10002188.g, Lus10039927.g,
Lus10042097.g, Lus10012294.g, Lus10012877.g, Lus10005424.g, Lus10025295.g, Lus10027236.g, Lus10004281.g, Lus10032692.g, Lus10002624.g, Lus10043128.g, Lus10039511.g, Lus10037692.g, Lus10041054.g, Lus10020656.g, Lus10018882.g, Lus10040435.g, Lus10020532.g, Lus10001961.g, Lus10012787.g, Lus10026507.g, Lus10009058.g, Lus10018457.g, Lus10038314.g, Lus10021723.g, Lus10008660.g,
Lus10018177.g, Lus10011153.g, Lus10037452.g, Lus10000672.g, Lus10009740.g, Lus10028001.g, Lus10035861.g, Lus10016663.g, Lus10023864.g, Lus10033728.g, Lus10019563.g, Lus10040056.g, Lus10031709.g, Lus10022226.g, Lus10002677.g, Lus10028172.g, Lus10012316.g, Lus10009788.g, Lus10010986.g, Lus10023367.g, Lus10024246.g, Lus10016932.g, Lus10016579.g, Lus10004700.g, Lus10018904.g,
Lus10010782.g, Lus10034962.g, Lus10027566.g, Lus10026711.g, Lus10029563.g, Lus10027784.g, Lus10002543.g, Lus10026988.g, Lus10038189.g, Lus10031622.g, Lus10008238.g, Lus10005992.g, Lus10001700.g, Lus10038435.g, Lus10013866.g, Lus10024870.g, Lus10033276.g, Lus10022918.g, Lus10001937.g, Lus10013316.g, Lus10036763.g, Lus10032417.g, Lus10015780.g, Lus10043276.g, Lus10012426.g,
Lus10034303.g, Lus10033895.g, Lus10040244.g, Lus10007666.g, Lus10016737.g, Lus10002541.g, Lus10041908.g, Lus10009614.g, Lus10027249.g, Lus10025002.g, Lus10018847.g, Lus10034964.g, Lus10022497.g, Lus10006245.g, Lus10023580.g, Lus10005142.g, Lus10021587.g, Lus10013867.g, Lus10019163.g, Lus10001624.g, Lus10033764.g, Lus10033611.g, Lus10006559.g, Lus10039727.g, Lus10025718.g,
Lus10027805.g, Lus10010182.g, Lus10034075.g, Lus10018932.g, Lus10012640.g, Lus10042561.g, Lus10010741.g, Lus10030208.g, Lus10010312.g, Lus10001126.g, Lus10020358.g, Lus10031522.g, Lus10039050.g, Lus10029449.g, Lus10039180.g, Lus10013603.g, Lus10037210.g, Lus10005355.g, Lus10041552.g, Lus10040836.g, Lus10013741.g, Lus10031023.g, Lus10016242.g, Lus10024560.g, Lus10002465.g,
Lus10013608.g, Lus10023758.g, Lus10029915.g, Lus10037493.g, Lus10027005.g, Lus10042400.g, Lus10004696.g, Lus10035236.g, Lus10022260.g, Lus10028242.g, Lus10029215.g, Lus10034082.g, Lus10016556.g, Lus10029855.g, Lus10014898.g, Lus10001678.g, Lus10021849.g, Lus10033186.g, Lus10019273.g, Lus10029831.g, Lus10009770.g, Lus10032281.g, Lus10043206.g, Lus10001200.g, Lus10042404.g,
Lus10009387.g, Lus10015506.g, Lus10038083.g, Lus10000536.g, Lus10029279.g, Lus10012301.g, Lus10031061.g, Lus10032634.g, Lus10013843.g, Lus10014983.g, Lus10015294.g, Lus10011183.g, Lus10007889.g, Lus10012935.g, Lus10029067.g, Lus10021330.g, Lus10042949.g, Lus10036222.g, Lus10008851.g, Lus10035448.g, Lus10041798.g, Lus10020313.g, Lus10027304.g, Lus10002346.g, Lus10002134.g,
Lus10010042.g, Lus10032601.g, Lus10033208.g, Lus10007216.g, Lus10022759.g, Lus10030029.g, Lus10008466.g, Lus10018918.g, Lus10004520.g, Lus10037870.g, Lus10031766.g, Lus10007424.g, Lus10017729.g, Lus10014205.g, Lus10026956.g, Lus10007760.g, Lus10008917.g, Lus10008293.g, Lus10009834.g, Lus10041747.g, Lus10019003.g, Lus10025664.g, Lus10007858.g, Lus10001026.g, Lus10006161.g,
Lus10037607.g, Lus10035641.g, Lus10033333.g, Lus10009077.g, Lus10008555.g, Lus10023785.g, Lus10017312.g, Lus10005865.g, Lus10032376.g, Lus10031753.g, Lus10031889.g, Lus10032331.g, Lus10004226.g, Lus10034587.g, Lus10020866.g, Lus10024286.g, Lus10031944.g, Lus10034820.g, Lus10013567.g, Lus10018106.g, Lus10016371.g, Lus10007302.g, Lus10020690.g, Lus10027406.g, Lus10026176.g,
Lus10005181.g, Lus10043165.g, Lus10034852.g, Lus10024854.g, Lus10003879.g, Lus10010930.g, Lus10006517.g, Lus10036189.g, Lus10036857.g, Lus10004299.g, Lus10003284.g, Lus10003763.g, Lus10015184.g, Lus10034427.g, Lus10003066.g, Lus10037610.g, Lus10030790.g, Lus10029636.g, Lus10036813.g, Lus10025848.g, Lus10004229.g, Lus10040543.g, Lus10035487.g, Lus10005543.g, Lus10034677.g,
Lus10029656.g, Lus10025192.g, Lus10026007.g, Lus10004936.g, Lus10020765.g, Lus10016764.g, Lus10002763.g, Lus10041702.g, Lus10038296.g, Lus10032365.g, Lus10041089.g, Lus10037861.g, Lus10021448.g, Lus10022964.g, Lus10001061.g, Lus10020354.g, Lus10017857.g, Lus10024844.g, Lus10016859.g, Lus10006009.g, Lus10015905.g, Lus10015915.g, Lus10002067.g, Lus10013048.g, Lus10023119.g,
Lus10016164.g, Lus10015944.g, Lus10010919.g, Lus10009009.g, Lus10020136.g, Lus10026639.g, Lus10024966.g, Lus10016299.g, Lus10040742.g, Lus10032359.g, Lus10015455.g, Lus10014443.g, Lus10017045.g, Lus10022020.g, Lus10041159.g, Lus10002709.g, Lus10027817.g, Lus10038990.g, Lus10034495.g, Lus10039900.g, Lus10042919.g, Lus10014356.g, Lus10035764.g, Lus10020517.g, Lus10040542.g,
Lus10041427.g, Lus10022626.g, Lus10006758.g, Lus10025558.g, Lus10028232.g, Lus10002669.g, Lus10038587.g, Lus10031817.g, Lus10029635.g, Lus10009075.g, Lus10014296.g, Lus10027951.g, Lus10023510.g, Lus10035366.g, Lus10006361.g, Lus10024345.g, Lus10031805.g, Lus10013284.g, Lus10013804.g, Lus10035053.g, Lus10037181.g, Lus10024835.g, Lus10035817.g, Lus10033065.g, Lus10031850.g,
Lus10017776.g, Lus10006341.g, Lus10031526.g, Lus10018678.g, Lus10016772.g, Lus10024163.g, Lus10026822.g, Lus10009464.g, Lus10043117.g, Lus10042134.g, Lus10020713.g, Lus10025673.g, Lus10011046.g, Lus10003394.g, Lus10026983.g, Lus10031932.g, Lus10026267.g, Lus10005550.g, Lus10007452.g, Lus10032582.g, Lus10003925.g, Lus10011134.g, Lus10017147.g, Lus10041418.g, Lus10021308.g,
Lus10020964.g, Lus10010779.g, Lus10019978.g, Lus10013093.g, Lus10013991.g, Lus10005204.g, Lus10025593.g, Lus10040501.g, Lus10020200.g, Lus10025282.g, Lus10025878.g, Lus10004469.g, Lus10042342.g, Lus10033838.g, Lus10034970.g, Lus10030182.g, Lus10024821.g, Lus10032161.g, Lus10001465.g, Lus10031460.g, Lus10002182.g, Lus10030117.g, Lus10003780.g, Lus10031375.g, Lus10038409.g,
Lus10011616.g, Lus10021498.g, Lus10009719.g, Lus10003281.g, Lus10019115.g, Lus10014581.g, Lus10014729.g, Lus10029791.g, Lus10039655.g, Lus10012329.g, Lus10018973.g, Lus10022254.g, Lus10022475.g, Lus10005423.g, Lus10030690.g, Lus10010645.g, Lus10002841.g, Lus10034441.g, Lus10031167.g, Lus10023354.g, Lus10023488.g, Lus10008351.g, Lus10042328.g, Lus10034019.g, Lus10005286.g,
Lus10033538.g, Lus10042163.g, Lus10037312.g, Lus10030906.g, Lus10015528.g, Lus10038164.g, Lus10017480.g, Lus10013337.g, Lus10037606.g, Lus10002423.g, Lus10011556.g, Lus10022466.g, Lus10030102.g, Lus10029072.g, Lus10022768.g, Lus10041648.g, Lus10023838.g, Lus10024507.g, Lus10029104.g, Lus10007517.g, Lus10022463.g, Lus10022455.g, Lus10030261.g, Lus10006407.g, Lus10015621.g,
Lus10013899.g, Lus10035865.g, Lus10031966.g, Lus10010220.g, Lus10008002.g, Lus10001516.g, Lus10031741.g, Lus10025529.g, Lus10003614.g, Lus10017955.g, Lus10023654.g, Lus10000461.g, Lus10005951.g, Lus10018129.g, Lus10021823.g, Lus10028252.g, Lus10020145.g, Lus10025954.g, Lus10032444.g, Lus10004442.g, Lus10025033.g, Lus10026517.g, Lus10040991.g, Lus10037482.g, Lus10006279.g,
Lus10020331.g, Lus10031248.g, Lus10000528.g, Lus10006148.g, Lus10032863.g, Lus10036591.g, Lus10037923.g, Lus10011625.g, Lus10031687.g, Lus10011825.g, Lus10032515.g, Lus10018960.g, Lus10017393.g, Lus10034521.g, Lus10032450.g, Lus10018930.g, Lus10003013.g, Lus10031633.g, Lus10002906.g, Lus10006885.g, Lus10029506.g, Lus10011155.g, Lus10027059.g, Lus10011522.g, Lus10009902.g,
Lus10029353.g, Lus10008596.g, Lus10025675.g, Lus10004145.g, Lus10016664.g, Lus10029872.g, Lus10041063.g, Lus10024642.g, Lus10029206.g, Lus10006646.g, Lus10026421.g, Lus10032428.g, Lus10014621.g, Lus10029090.g, Lus10042637.g, Lus10008949.g, Lus10026875.g, Lus10011375.g, Lus10037874.g, Lus10035914.g, Lus10025128.g, Lus10015859.g, Lus10018638.g, Lus10002754.g, Lus10011154.g,
Lus10012919.g, Lus10010443.g, Lus10043199.g, Lus10030279.g, Lus10009879.g, Lus10031869.g, Lus10037771.g, Lus10019666.g, Lus10033577.g, Lus10039338.g, Lus10007273.g, Lus10003375.g, Lus10024086.g, Lus10025435.g, Lus10004256.g, Lus10040618.g, Lus10021978.g, Lus10019059.g

Regulon: Lus10025340.g targets
